KDO(2)-lipid A biosynthesis in Aquipseudomonas ullengensis

Class: Glycolipid biosynthesis. Proteins placed by automatic annotation (unreviewed entries).

Sub-pathway: KDO(2)-lipid A from CMP-3-deoxy-D-manno-octulosonate and lipid IV(A)
Step 3 of 4: Kdo2-lipid IVA acyltransferase (EC 2.3.1.241). Genes: lpxL (H3H51_12245, A0A7W4LMC4)
  an alpha-Kdo-(2->4)-alpha-Kdo-(2->6)-lipid IVA + a fatty acyl-[ACP] = an alpha-Kdo-(2->4)-alpha-Kdo-(2->6)-(acyl)-lipid IVA + holo-[ACP] [RHEA:69396]

Not placed at a step:
Other members. Genes: acpP (H3H51_15310, A0A7W4QB80)
